Protein neddylation in Sporothrix brasiliensis 5110

Class: Protein modification. Proteins placed by automatic annotation (unreviewed entries).

Other members. Genes: SPBR_03661 (A0A0C2FUU9), SPBR_07233 (A0A0C2IGW3)
